# Carbon fixation in photosynthetic organisms - Tistrella mobilis
KEGG pathway tmo00710
Organism: Tistrella mobilis (Prokaryotes > Bacteria > Alphaproteobacteria > Tistrella)
Derived from the reference map by orthology, which does not show that the pathway is active here.
Class: Metabolism > Energy metabolism

CAM (Crassulacean acid metabolism), dark (module M00168, complete in this genome)
Step 1: Phosphoenolpyruvate + CO2 => Oxaloacetate. Orthophosphate + Oxaloacetate <=> H2O + Phosphoenolpyruvate + CO2 (R00345, EC 4.1.1.31). Catalysed by phosphoenolpyruvate carboxylase: TMO_0414.
Step 2: Oxaloacetate => (S)-Malate. (S)-Malate + NAD+ <=> Oxaloacetate + NADH + H+ (R00342, EC 1.1.1.37). Catalysed by malate dehydrogenase: TMO_3009.

CAM (Crassulacean acid metabolism), light (module M00169, complete in this genome)
Step 1: (S)-Malate <=> Pyruvate + CO2. (S)-Malate + NADP+ <=> Pyruvate + CO2 + NADPH + H+ (R00216, EC 1.1.1.40). Catalysed by malate dehydrogenase (oxaloacetate-decarboxylating)(NADP+): maeB (TMO_2592), TMO_3502.
Step 2: Pyruvate => Phosphoenolpyruvate. ATP + Pyruvate + Orthophosphate <=> AMP + Phosphoenolpyruvate + Diphosphate (R00206, EC 2.7.9.1). Catalysed by pyruvate, orthophosphate dikinase: ppdK (TMO_1662), TMO_c0266, ppdK (TMO_c0793).

Reductive pentose phosphate cycle (Calvin cycle) (module M00165, partly present)
Step 1: CO2 + D-Ribulose 1,5-bisphosphate => 3-Phospho-D-glycerate. Reaction R00024. No gene is listed for this step.
Step 2: 3-Phospho-D-glycerate => 3-Phospho-D-glyceroyl phosphate. ATP + 3-Phospho-D-glycerate <=> ADP + 3-Phospho-D-glyceroyl phosphate (R01512, EC 2.7.2.3). Catalysed by phosphoglycerate kinase: TMO_0883.
Step 3: 3-Phospho-D-glyceroyl phosphate => D-Glyceraldehyde 3-phosphate. D-Glyceraldehyde 3-phosphate + Orthophosphate + NAD+ <=> 3-Phospho-D-glyceroyl phosphate + NADH + H+ (R01061, EC 1.2.1.12). Catalysed by glyceraldehyde 3-phosphate dehydrogenase (phosphorylating): TMO_0884.
Step 4: D-Glyceraldehyde 3-phosphate <=> Glycerone phosphate (R01015, EC 5.3.1.1). Catalysed by triosephosphate isomerase (TIM): tpiA (TMO_1750).
Step 5: D-Glyceraldehyde 3-phosphate + Glycerone phosphate => D-Fructose 1,6-bisphosphate. D-Fructose 1,6-bisphosphate <=> Glycerone phosphate + D-Glyceraldehyde 3-phosphate (R01068, EC 4.1.2.13). Catalysed by fructose-bisphosphate aldolase, class I: fbaB (TMO_0881).
Step 6: D-Fructose 1,6-bisphosphate => D-Fructose 6-phosphate. D-Fructose 1,6-bisphosphate + H2O <=> D-Fructose 6-phosphate + Orthophosphate (R00762, EC 3.1.3.11). Catalysed by fructose-1,6-bisphosphatase II / sedoheptulose-1,7-bisphosphatase: ywjI (TMO_1942).
Step 7: D-Fructose 6-phosphate + D-Glyceraldehyde 3-phosphate <=> D-Erythrose 4-phosphate + D-Xylulose 5-phosphate (R01067, EC 2.2.1.1). Catalysed by transketolase: cbbT (TMO_0886).
Step 8: D-Erythrose 4-phosphate + Glycerone phosphate => Sedoheptulose 1,7-bisphosphate. Sedoheptulose 1,7-bisphosphate <=> Glycerone phosphate + D-Erythrose 4-phosphate (R01829, EC 4.1.2.13). Catalysed by fructose-bisphosphate aldolase, class I: fbaB.
Step 9: From the product of step 7: D-Erythrose 4-phosphate + D-Fructose 6-phosphate => Sedoheptulose 7-phosphate + D-Glyceraldehyde 3-phosphate. Sedoheptulose 7-phosphate + D-Glyceraldehyde 3-phosphate <=> D-Erythrose 4-phosphate + D-Fructose 6-phosphate (R08575, EC 2.2.1.2). Catalysed by transaldolase: TMO_2990.
Step 10: From the product of step 8: Sedoheptulose 1,7-bisphosphate => Sedoheptulose 7-phosphate. Sedoheptulose 1,7-bisphosphate + H2O <=> Sedoheptulose 7-phosphate + Orthophosphate (R01845, EC 3.1.3.11, 3.1.3.37). Catalysed by fructose-1,6-bisphosphatase II / sedoheptulose-1,7-bisphosphatase: ywjI.
Step 11: Sedoheptulose 7-phosphate + D-Glyceraldehyde 3-phosphate <=> D-Ribose 5-phosphate + D-Xylulose 5-phosphate (R01641, EC 2.2.1.1). Catalysed by transketolase: cbbT.
Step 12: D-Ribose 5-phosphate <=> D-Ribulose 5-phosphate (R01056, EC 5.3.1.6). Catalysed by ribose 5-phosphate isomerase B: ywlF (TMO_1826).
Step 13: From the product of step 11: D-Xylulose 5-phosphate => D-Ribulose 5-phosphate. D-Ribulose 5-phosphate <=> D-Xylulose 5-phosphate (R01529, EC 5.1.3.1). Catalysed by ribulose-phosphate 3-epimerase: TMO_0102.
Step 14: D-Ribulose 5-phosphate => D-Ribulose 1,5-bisphosphate. Reaction R01523. No gene is listed for this step.

Modules complete in this genome
- CAM (Crassulacean acid metabolism), dark (M00168)
- CAM (Crassulacean acid metabolism), light (M00169)
